Organism: Enterococcus ureilyticus. Proteins placed by automatic annotation (unreviewed entries).

Member: dTDP-4-dehydrorhamnose 3,5-epimerase (EC 5.1.3.13). Genes: BCR24_04400 (A0A1E5HBB3)
  dTDP-4-dehydro-6-deoxy-alpha-D-glucose = dTDP-4-dehydro-beta-L-rhamnose [RHEA:16969]
Other members. Genes: BCR24_04410 (A0A1E5HAI0)

Pathway: dTDP-L-rhamnose biosynthesis (carbohydrate biosynthesis) in Enterococcus ureilyticus.
